Fatty acid biosynthesis in Pseudonocardia ammonioxydans

Class: Lipid metabolism. Proteins placed by automatic annotation (unreviewed entries).

Member: beta-ketoacyl-[acyl-carrier-protein] synthase III (EC 2.3.1.180). Genes: fabH (SAMN05216207_1002343, A0A1I4TL39)
  malonyl-[ACP] + acetyl-CoA + H(+) = 3-oxobutanoyl-[ACP] + CO2 + CoA [RHEA:12080]
Other members. Genes: acpP (SAMN05216207_1002342, A0A1I4TL12)
